Organism: Kalmanozyma brasiliensis GHG001. Proteins placed by automatic annotation (unreviewed entries).

Sub-pathway: acetoacetate from (S)-3-hydroxy-3-methylglutaryl-CoA
Step 1 of 1: hydroxymethylglutaryl-CoA lyase (EC 4.1.3.4). Genes: PSEUBRA_SCAF2g03058 (V5ES09)
  (3S)-3-hydroxy-3-methylglutaryl-CoA = acetoacetate + acetyl-CoA [RHEA:24404]

Pathway: (S)-3-hydroxy-3-methylglutaryl-CoA degradation (metabolic intermediate metabolism) in Kalmanozyma brasiliensis GHG001.
